A KEGG organism pathway
Organism: Glycine soja (wild soybean) (Eukaryotes > Plants > Eudicots > Pea family)
Derived from the reference map by orthology, which does not show that the pathway is active here.

Genes:
  114368791: cyclin-dependent kinase D-3-like [K02202; EC 2.7.11.22, 2.7.11.23]
  114413704: cyclin-dependent kinase D-2-like isoform X1 [K02202; EC 2.7.11.22, 2.7.11.23]
  114418656: cyclin-dependent kinase D-3-like [K02202; EC 2.7.11.22, 2.7.11.23]
  114391216: TATA-box-binding protein [K03120]
  114396701: TATA-box-binding protein-like [K03120]
  114398005: TATA-box-binding protein-like [K03120]
  114405982: TATA-box-binding protein [K03120]
  114425890: TATA-box-binding protein-like isoform X1 [K03120]
  114382960: transcription initiation factor IIA subunit 2-like [K03123]
  114372104: transcription initiation factor IIB [K03124]
  114374213: plant-specific TFIIB-related protein 1-like [K03124]
  114411467: transcription initiation factor IIB-like [K03124]
  114409411: transcription initiation factor TFIID subunit 1-like isoform X1 [K03125; EC 2.3.1.48, 2.7.11.1]
  114424957: transcription initiation factor TFIID subunit 1-like isoform X1 [K03125; EC 2.3.1.48, 2.7.11.1]
  114418165: transcription initiation factor TFIID subunit 12b [K03126]
  114370431: transcription initiation factor TFIID subunit 13-like [K03127]
  114393349: transcription initiation factor TFIID subunit 2-like isoform X1 [K03128]
  114411736: transcription initiation factor TFIID subunit 2-like isoform X1 [K03128]
  114384699: transcription initiation factor TFIID subunit 4b-like [K03129]
  114393337: transcription initiation factor TFIID subunit 4b-like isoform X1 [K03129]
  114408760: transcription initiation factor TFIID subunit 4b-like [K03129]
  114414760: transcription initiation factor TFIID subunit 4b-like isoform X1 [K03129]
  114393577: transcription initiation factor TFIID subunit 5-like isoform X1 [K03130]
  114408910: transcription initiation factor TFIID subunit 5-like [K03130]
  114414921: transcription initiation factor TFIID subunit 5-like [K03130]
  114385165: transcription initiation factor TFIID subunit 6 [K03131]
  114394540: transcription initiation factor TFIID subunit 6-like [K03131]
  114395265: transcription initiation factor TFIID subunit 6-like [K03131]
  114423467: transcription initiation factor TFIID subunit 6-like [K03131]
  114373737: transcription initiation factor TFIID subunit 7-like [K03132]
  114383309: transcription initiation factor TFIID subunit 7-like [K03132]
  114417349: transcription initiation factor TFIID subunit 7-like [K03132]
  114372077: transcription initiation factor TFIID subunit 9-like [K03133]
  114392341: transcription initiation factor TFIID subunit 9-like [K03133]
  114419935: transcription initiation factor TFIID subunit 9-like [K03133]
  114374304: transcription initiation factor TFIID subunit 10-like [K03134]
  114394699: transcription initiation factor TFIID subunit 10-like [K03134]
  114405672: transcription initiation factor TFIID subunit 11 [K03135]
  114416677: general transcription factor IIE subunit 1-like [K03136]
  114414619: transcription initiation factor IIF subunit beta-like [K03139; EC 5.6.2.-]
  114403550: general transcription and DNA repair factor IIH subunit TFB1-1-like [K03141]
  114400766: general transcription factor IIH subunit 2-like [K03142]
  114410429: general transcription and DNA repair factor IIH subunit TFB4-like isoform X1 [K03143]
  114398011: CDK-activating kinase assembly factor MAT1 [K10842]
  114413397: general transcription and DNA repair factor IIH helicase subunit XPB1-like isoform X1 [K10843; EC 5.6.2.4]
  114421035: general transcription and DNA repair factor IIH helicase subunit XPB1-like isoform X1 [K10843; EC 5.6.2.4]
  114384340: general transcription and DNA repair factor IIH helicase subunit XPD-like [K10844; EC 5.6.2.3]
  114390898: general transcription and DNA repair factor IIH helicase subunit XPD [K10844; EC 5.6.2.3]
  114423101: TFIIH basal transcription factor complex TTD-A subunit [K10845]
  114396531: transcription initiation factor TFIID subunit 8-like [K14649]

This pathway is Basal transcription factors - Glycine soja (wild soybean).
KEGG pathway gsj03022
Class: Genetic Information Processing > Transcription
